PlantSEED subsystem: Pantothenate and CoA biosynthesis

Organism: Arabidopsis thaliana. PlantSEED functional roles with their genes and reactions.

3-methyl-2-oxobutanoate hydroxymethyltransferase (EC 2.1.2.11) [mitochondria]
  genes: KPHMT1 (AT2G46110), PANB2 (AT3G61530)
  H2O + 3-Methyl-2-oxobutanoate + 5-10-Methylenetetrahydrofolate <=> Tetrahydrofolate + 2-Dehydropantoate
  localisation of AT2G46110: SUBA: GFP mito; MS: nucleous; PPDB: targetP predicted plastid; Consensus: GFP experimental result takes presedence.KPHMT activity was detected in Arabidopsis and pea  purified mitochondria [PMID:14675432].
  localisation of AT3G61530: SUBA: GFP mito; MS: cytoskeleton;  PPDB: targetP predicted mito; KPHMT activity was detected in  Arabidopsis and pea purified mitochondria  [PMID:14675432].
2-dehydropantoate 2-reductase (EC 1.1.1.169) [cytosol]
  genes: none assigned
  NADP + Pantoate <=> NADPH + H+ + 2-Dehydropantoate
  localisation of AT3G58610: Spinach IlvC has high NADPH-dependent KPRED activity in the presence of Mn2+ [PMID:7742305].  IlvC (At3g58610) is predominantly plastidial [PMID:2590180] [PMID:20423899], but has also been found in mitochondria [PMID:14671022]. A mitochondrially targeted form of IlvC is candidate but needs experimental confirmation. SUBA: MS mito and plastid. Enzyme with this specific activity yet to be determined.
  localisation of AT3G58610: Spinach IlvC has high NADPH-dependent KPRED activity in the presence of Mn2+ [PMID:7742305].  IlvC (At3g58610) is predominantly plastidial [PMID:2590180] [PMID:20423899], but has also been found in mitochondria [PMID:14671022]. A mitochondrially targeted form of IlvC is candidate but needs experimental confirmation. SUBA: MS mito and plastid. Enzyme with this specific activity yet to be determined.
Pantoate--beta-alanine ligase (EC 6.3.2.1) [cytosol]
  genes: PANC (AT5G48840)
  ATP + beta-Alanine + Pantoate <=> PPi + AMP + H+ + PAN
  localisation of AT5G48840: SUBA: GFP cytosol; PPDB: predicted target P cytosol.
Pantothenate kinase type II, eukaryotic (EC 2.7.1.33) [cytosol]
  genes: PANK2 (AT4G32180), PANK1 (AT1G60440)
  ATP + PAN <=> ADP + H+ + 4-phosphopantothenate
  localisation of AT1G60440: SUBA: no conclusive data; PPDB: predicted cytosolic targetP; Lit. compts: cytosol [Webb and Smith, 2011. Adv. Botan. Res. 58, 203-55]; PANK activity in vitro [PMID:12860978]
  localisation of AT4G32180: SUBA: MS data cytosolic; PPDB: proteomics cytosol; TargetP predicted cytosolic
Phosphopantothenoylcysteine synthetase (EC 6.3.2.5) [cytosol]
  genes: AT5G02080, COAB (AT1G12350)
  CTP + L-Cysteine + 4-phosphopantothenate => PPi + CMP + H+ + (R)-4'-Phosphopantothenoyl-L-cysteine
  localisation of AT1G12350: SUBA: undetermined; PPDB targetP predicited plastid; Location inferred to be cytosolic from two data: The enzyme lacks signal peptide (Signal-3L) and the fact of the cytosolic location of the two enzymes before and two enzymes after its place in the CoA synthesis pathway.
  localisation of AT5G02080: SUBAcon: cytosol; PPDB: targetP: cytosol predicted. Signal-3L: no signal peptide.
Phosphopantothenoylcysteine decarboxylase (EC 4.1.1.36) [cytosol]
  genes: ATHAL3B (AT1G48605), HAL3A (AT3G18030)
  H+ + (R)-4'-Phosphopantothenoyl-L-cysteine => CO2 + Phosphopantetheine
  localisation of AT1G48605: SUBAcon:cytosol; PPDB: targetP predicted cytosol; Signal-3L: no signal peptide 
  localisation of AT3G18030: SUBA: MS cytosol; PPDB: proteomics cytosolic; TargetP predicted cytoplasm
Phosphopantetheine adenylyltransferase, type II eukaryotic (EC 2.7.7.3) [cytosol]
  genes: COAD (AT2G18250)
  ATP + H+ + Phosphopantetheine <=> PPi + Dephospho-CoA
  localisation of AT2G18250: SUBA: MS cytosolic; PPDB: proteome cytosolic; TargetP predicted cytosolic.
Dephospho-CoA kinase (EC 2.7.1.24) [peroxisome, cytosol]
  genes: ATCOAE (AT2G27490)
  ATP + Dephospho-CoA <=> ADP + CoA + H+
  localisation of AT2G27490: SUBA: GFP peroxisome; MS: peroxisome, plastid, vacuole. PPDB: curated peroxisome; targetP predicted cytosolic; Signal-3L: no signal peptide.
  localisation of AT2G27490: SUBA: GFP peroxisome; MS: peroxisome, plastid, vacuole. PPDB: curated peroxisome; targetP predicted cytosolic; Signal-3L: no signal peptide.
  localisation of AT2G27490: SUBA: GFP peroxisome; MS: peroxisome, plastid, vacuole. PPDB: curated peroxisome; targetP predicted cytosolic; Signal-3L: no signal peptide.

Class: Cofactors

MetaCyc pathways covered: coenzyme A biosynthesis I (prokaryotic); phosphopantothenate biosynthesis I